Organism: Eragrostis curvula
Source: MapMan bin assignment (PLAZA 5.0)

Genes assigned to this bin (1):
- EJB05_31412

MapMan bin: Cell wall organisation > Casparian strip formation > regulatory protein (ESB1)
Identifier: 21.10.2
Parent bin: Cell wall organisation > Casparian strip formation
